One subsystem of EMBL GEMs Frankia discariae BCU110501, a genome-scale metabolic model of Frankia discariae BCU110501: 6 reactions and 12 genes.
The model file names no subsystems; reactions are grouped by the subsystem or pathway that their identifiers have in BiGG, VMH, KEGG or MetaCyc, so a group may be only a fragment of its pathway.

1. Methylglyoxal synthase, EC 4.2.3.3
   Dihydroxyacetone phosphate -> Methylglyoxal + Phosphate  (cytosol)
   Genes: WP_018502208.1 (can also be spontaneous)

2. Aldose reductase (methylglyoxal), EC 1.1.1.-
   H+ + Methylglyoxal + NADPH -> Acetol + NADP+  (cytosol)
   Genes: WP_018501985.1 or WP_018503490.1 or WP_018505514.1 or WP_018505601.1 or WP_084647238.1

3. D-Lactaldehyde:NAD+ 1-oxidoreductase, EC 1.1.1.79
   H+ + Methylglyoxal + NADH -> D-Lactaldehyde + NAD+  (cytosol)
   Genes: WP_018505047.1

4. L-Lactaldehyde:NADP+ 1-oxidoreductase, EC 1.2.1.49
   H+ + Methylglyoxal + NADPH -> L-Lactaldehyde + NADP+  (cytosol)
   Genes: WP_026239845.1

5. Lactoylglutathione lyase, EC 4.4.1.5
   Reduced glutathione + Methylglyoxal -> (R)-S-Lactoylglutathione  (cytosol)
   Genes: WP_026239328.1

6. Hydroxyacylglutathione hydrolase, EC 3.1.2.6
   H2O + (R)-S-Lactoylglutathione -> Reduced glutathione + H+ + D-Lactate  (cytosol)
   Genes: WP_018500021.1 or WP_018505557.1 or WP_018506294.1

Genes: WP_018501985.1, WP_018503490.1, WP_018505514.1, WP_018505601.1, WP_084647238.1, WP_018500021.1, WP_018505557.1, WP_018506294.1, WP_018505047.1, WP_026239845.1, WP_026239328.1, WP_018502208.1

Subsystem: Methylglyoxal Metabolism